A KEGG organism pathway
Organism: Lichenihabitans sp. PAMC28606 (Prokaryotes > Bacteria > Alphaproteobacteria > Lichenihabitans)
Derived from the reference map by orthology, which does not show that the pathway is active here.

## Reactions
Palmitoyl-CoA => Hexadecanoic acid. Palmitoyl-CoA + H2O <=> CoA + Hexadecanoic acid (R01274, EC 3.1.2.2, 3.1.2.20, 3.1.2.-). Catalysed by acyl-CoA thioesterase I: LGH83_09850; acyl-CoA thioesterase II: tesB (LGH83_11130); acyl-CoA thioesterase: LGH83_04395.

This pathway is Biosynthesis of unsaturated fatty acids - Lichenihabitans sp. PAMC28606.
KEGG pathway liz01040
Class: Metabolism > Lipid metabolism
